# Nutrient uptake > sulfur assimilation > sulfate assimilation > adenosine phosphosulfate kinase (APK)

Organism: Vaccinium macrocarpon
Source: MapMan bin assignment (PLAZA 5.0)

Genes assigned to this bin (2):
- vmacro12566
- vmacro18026

Identifier: 25.2.1.2
Parent bin: Nutrient uptake > sulfur assimilation > sulfate assimilation
